MapMan bin: External stimuli response > salinity > SOS (Salt Overly Sensitive) signalling pathway > sodium:proton antiporter (SOS1)
Species: Acer truncatum
Database: MapMan bin assignment (PLAZA 5.0)
Identifier: 26.6.1.2
Parent bin: External stimuli response > salinity > SOS (Salt Overly Sensitive) signalling pathway

Genes assigned to this bin (1):
- Atru.chr11.983
